# Glycerophospholipid metabolism - Plautia stali symbiont
KEGG pathway psts00564
Organism: Plautia stali symbiont (Prokaryotes > Bacteria > Enterobacteria > unclassified Enterobacteriaceae)
The steps and any description are KEGG's general ones. This genome's genes are matched to them by orthology.
Only part of this genome's gene assignments is listed here.
Class: Metabolism > Lipid metabolism

Phosphatidylethanolamine (PE) biosynthesis, PA => PS => PE (module M00093, complete in this genome):
1) Phosphatidate => CDP-diacylglycerol. CTP + Phosphatidate <=> Diphosphate + CDP-diacylglycerol (R01799, EC 2.7.7.41). Catalysed by phosphatidate cytidylyltransferase: E05_03050.
2) CDP-diacylglycerol => Phosphatidylserine. CDP-diacylglycerol + L-Serine <=> CMP + Phosphatidylserine (R01800, EC 2.7.8.8). Catalysed by CDP-diacylglycerol---serine O-phosphatidyltransferase: E05_32850.
3) Phosphatidylserine => Phosphatidylethanolamine. Phosphatidylserine <=> Phosphatidylethanolamine + CO2 (R02055, EC 4.1.1.65). Catalysed by phosphatidylserine decarboxylase: E05_29650.

Further reactions:
1,2-Diacyl-sn-glycerol => Phosphatidate. ATP + 1,2-Diacyl-sn-glycerol <=> ADP + Phosphatidate (R02240, EC 2.7.1.107). Catalysed by diacylglycerol kinase (ATP): dgkA (E05_00520).
Phosphatidylcholine => 1-Acyl-sn-glycero-3-phosphocholine. Phosphatidylcholine + H2O <=> 1-Acyl-sn-glycero-3-phosphocholine + Fatty acid (R01315, EC 3.1.1.4). Catalysed by phospholipase A1/A2: E05_20450.
Phosphatidylcholine => 2-Acyl-sn-glycero-3-phosphocholine. Phosphatidylcholine + H2O <=> 2-Acyl-sn-glycero-3-phosphocholine + Fatty acid (R01316, EC 3.1.1.32). Catalysed by phospholipase A1/A2: E05_20450.
sn-Glycero-3-phosphocholine => sn-Glycerol 3-phosphate + Choline. sn-Glycero-3-phosphocholine + H2O <=> Choline + sn-Glycerol 3-phosphate (R01030, EC 3.1.4.46). Catalysed by glycerophosphoryl diester phosphodiesterase: E05_45660.
sn-Glycerol 3-phosphate <=> Glycerone phosphate. sn-Glycerol 3-phosphate + NAD+ <=> Glycerone phosphate + NADH + H+ (R00842, EC 1.1.1.94). Catalysed by glycerol-3-phosphate dehydrogenase (NAD(P)+): E05_31700.
1-Acyl-sn-glycerol 3-phosphate => Phosphatidate. Phosphatidate + CoA <=> 1-Acyl-sn-glycerol 3-phosphate + Acyl-CoA (R02241, EC 2.3.1.51). Catalysed by 1-acyl-sn-glycerol-3-phosphate acyltransferase: E05_43630.
sn-Glycerol 3-phosphate <=> Glycerone phosphate. sn-Glycerol 3-phosphate + NADP+ <=> Glycerone phosphate + NADPH + H+ (R00844, EC 1.1.1.94). Catalysed by glycerol-3-phosphate dehydrogenase (NAD(P)+): E05_31700.
sn-Glycerol 3-phosphate <=> Glycerone phosphate. sn-Glycerol 3-phosphate + FAD <=> Glycerone phosphate + FADH2 (R00848, EC 1.1.5.3). Catalysed by glycerol-3-phosphate dehydrogenase: E05_41690.
sn-Glycerol 3-phosphate => 1-Acyl-sn-glycerol 3-phosphate. sn-Glycerol 3-phosphate + Acyl-CoA <=> 1-Acyl-sn-glycerol 3-phosphate + CoA (R00851, EC 2.3.1.15). Catalysed by glycerol-3-phosphate O-acyltransferase: E05_00510.
sn-Glycerol 3-phosphate => 1-Acyl-sn-glycerol 3-phosphate. Acyl phosphate + sn-Glycerol 3-phosphate <=> 1-Acyl-sn-glycerol 3-phosphate + Orthophosphate (R12241, EC 2.3.1.275). Catalysed by acyl phosphate:glycerol-3-phosphate acyltransferase: E05_34520.
Phosphatidylserine => 2-Acyl-sn-glycero-3-phosphoserine. Phosphatidylserine + H2O <=> 2-Acyl-sn-glycero-3-phosphoserine + Fatty acid (R04034, EC 3.1.1.32). Catalysed by phospholipase A1/A2: E05_20450.
Phosphatidylethanolamine => 1-Acyl-sn-glycero-3-phosphoethanolamine. Phosphatidylethanolamine + H2O <=> 1-Acyl-sn-glycero-3-phosphoethanolamine + Fatty acid (R02053, EC 3.1.1.4). Catalysed by phospholipase A1/A2: E05_20450.
sn-Glycero-3-phosphoethanolamine => Ethanolamine + sn-Glycerol 3-phosphate. sn-Glycero-3-phosphoethanolamine + H2O <=> Ethanolamine + sn-Glycerol 3-phosphate (R01470, EC 3.1.4.46). Catalysed by glycerophosphoryl diester phosphodiesterase: E05_45660.
Phosphatidylethanolamine => 2-Acyl-sn-glycero-3-phosphoethanolamine. Phosphatidylethanolamine + H2O <=> 2-Acyl-sn-glycero-3-phosphoethanolamine + Fatty acid (R02054, EC 3.1.1.32). Catalysed by phospholipase A1/A2: E05_20450.
2-Acyl-sn-glycero-3-phosphoethanolamine => Phosphatidylethanolamine. Acyl-[acyl-carrier protein] + 2-Acyl-sn-glycero-3-phosphoethanolamine <=> Acyl-carrier protein + Phosphatidylethanolamine (R04864, EC 2.3.1.40). Catalysed by acyl-[acyl-carrier-protein]-phospholipid O-acyltransferase / long-chain-fatty-acid--[acyl-carrier-protein] ligase: E05_46720.
CDP-diacylglycerol => Phosphatidate. CDP-diacylglycerol + H2O <=> CMP + Phosphatidate (R01797, EC 3.6.1.26). Catalysed by CDP-diacylglycerol pyrophosphatase: E05_31800.
CDP-diacylglycerol => Phosphatidylglycerophosphate. CDP-diacylglycerol + sn-Glycerol 3-phosphate <=> CMP + Phosphatidylglycerophosphate (R01801, EC 2.7.8.5). Catalysed by CDP-diacylglycerol---glycerol-3-phosphate 3-phosphatidyltransferase: pgsA (E05_37750).
Phosphatidylglycerophosphate => Phosphatidylglycerol. Phosphatidylglycerophosphate + H2O <=> Phosphatidylglycerol + Orthophosphate (R02029, EC 3.1.3.27). Catalysed by phosphatidylglycerophosphatase A: E05_38750; phosphatidylglycerophosphatase B: E05_16340; phosphatidylglycerophosphatase C: E05_27520.
Phosphatidylglycerol => Cardiolipin. 2 Phosphatidylglycerol <=> Cardiolipin + Glycerol (R07390, EC 2.7.8.-). Catalysed by cardiolipin synthase A/B: E05_16070.
Phosphatidylglycerol => Cardiolipin. Phosphatidylglycerol + Phosphatidylethanolamine <=> Cardiolipin + Ethanolamine (R11062, EC 2.7.8.-). Catalysed by cardiolipin synthase C: E05_37330.

Modules complete in this genome:
Phosphatidylethanolamine (PE) biosynthesis, PA => PS => PE (M00093)
